One subsystem of KBase model GCF_000013565.1, a genome-scale metabolic model of Jannaschia sp. CCS1: 9 reactions and 7 genes.
The model file names no subsystems; reactions are grouped by the subsystem or pathway that their identifiers have in BiGG, VMH, KEGG or MetaCyc, so a group may be only a fragment of its pathway.

reaction | equation | compartment | EC | gene rule | PMID
D-ribulose 5-phosphate formate-lyase (L-3,4-dihydroxybutan-2-one 4-phosphate-forming) | D-Ribulose5-phosphate -> Formate + H+ + 3-4-dihydroxy-2-butanone4-phosphate | cytosol | 4.1.99.12 | JANN_RS02125 and JANN_RS14180 and JANN_RS17305 | -
5-amino-6-(D-ribitylamino)uracil butanedionetransferase | 4--1-D-Ribitylamino-5-aminouracil + 3-4-dihydroxy-2-butanone4-phosphate <-> 2 H2O + Phosphate + H+ + 6-7-Dimethyl-8--1-D-ribityllumazine | cytosol | 2.5.1.78 | JANN_RS17300 | -
6,7-Dimethyl-8-(1-D-ribityl)lumazine:6,7-dimethyl-8-(1-D-ribityl)lumazine 2,3-butanediyltransferase | H+ + 2 6-7-Dimethyl-8--1-D-ribityllumazine -> Riboflavin + 4--1-D-Ribitylamino-5-aminouracil | cytosol | 2.5.1.9 | JANN_RS17320 | -
ATP:riboflavin 5'-phosphotransferase | ATP + Riboflavin <-> ADP + FMN + H+ | cytosol | 2.7.1.26 | JANN_RS17050 | -
ATP:FMN adenylyltransferase | ATP + FMN -> PPi + FAD | cytosol | 2.7.7.2 | JANN_RS17050 | -
GTP 7,8-8,9-dihydrolase (diphosphate-forming) | 3 H2O + GTP -> PPi + Formate + 3 H+ + 2,5-Diamino-6-(5'-phosphoribosylamino)-4-pyrimidineone | cytosol | 3.5.4.25 | JANN_RS02125 and JANN_RS14180 and JANN_RS17305 | -
2,5-Diamino-6-hydroxy-4-(5-phosphoribosylamino)-pyrimidine 2-aminohydrolase | H2O + H+ + 2,5-Diamino-6-(5'-phosphoribosylamino)-4-pyrimidineone -> NH3 + 5-Amino-6--5-phosphoribosylaminouracil | cytosol | 3.5.4.26 | JANN_RS17340 | -
5-amino-6-(5-phosphoribitylamino)uracil:NADP+ 1'-oxidoreductase | NADP + 5-Amino-6--5-phosphoribitylaminouracil <-> NADPH + H+ + 5-Amino-6--5-phosphoribosylaminouracil | cytosol | 1.1.1.193 | JANN_RS17340 | -
pyrimidine phosphatase | H2O + 5-Amino-6--5-phosphoribitylaminouracil -> Phosphate + 4--1-D-Ribitylamino-5-aminouracil | cytosol | 3.1.3.-, 3.1.3.104 | - | -

Subsystem: Riboflavin metabolism